Vitamin B6 metabolism - Caloramator sp. E03
KEGG pathway cale00750
Organism: Caloramator sp. E03 (Prokaryotes > Bacteria > Clostridia > Caloramator)
Derived from the reference map by orthology, which does not show that the pathway is active here.
Class: Metabolism > Metabolism of cofactors and vitamins

Reactions
- D-Ribose 5-phosphate + D-Glyceraldehyde 3-phosphate + L-Glutamine => Pyridoxal phosphate. D-Ribose 5-phosphate + D-Glyceraldehyde 3-phosphate + L-Glutamine <=> Pyridoxal phosphate + L-Glutamate + 3 H2O + Orthophosphate (R10089, EC 4.3.3.6). Catalysed by pyridoxal 5'-phosphate synthase pdxS subunit: pdxS (FDN13_11790); pyridoxal 5'-phosphate synthase pdxT subunit: pdxT (FDN13_11795).
- O-Phospho-4-hydroxy-L-threonine => 4-Hydroxy-L-threonine. O-Phospho-4-hydroxy-L-threonine + H2O <=> 4-Hydroxy-L-threonine + Orthophosphate (R05086, EC 4.2.3.1). Catalysed by threonine synthase: thrC (FDN13_02965), FDN13_03900.

Modules complete in this genome
- Pyridoxal phosphate biosynthesis, R5P + glyceraldehyde-3P + glutamine => pyridoxal-P (M00916)
